Organism: Telmatocola sphagniphila. Proteins placed by automatic annotation (unreviewed entries).

Sub-pathway: prephenate from chorismate
Step 1 of 1: chorismate mutase (EC 5.4.99.5); prephenate dehydratase (EC 4.2.1.51). Genes: pheA (KIH39_11110, A0A8E6B928)
  chorismate = prephenate [RHEA:13897]
  prephenate + H(+) = 3-phenylpyruvate + CO2 + H2O [RHEA:21648]

Pathway: prephenate biosynthesis (metabolic intermediate biosynthesis) in Telmatocola sphagniphila.
